Pathway: O-Antigen nucleotide sugar biosynthesis - Aquihabitans daechungensis
KEGG pathway adae00541
Organism: Aquihabitans daechungensis (Prokaryotes > Bacteria > Actinomycetota > Aquihabitans)
Genes are placed on KEGG's reference pathway by orthology. The organism may not use every step.
Only part of this genome's gene assignments is listed here.
Class: Metabolism > Glycan biosynthesis and metabolism

## CDP-Abe biosynthesis, Glc-1P => CDP-Abe (module M01030, partly present)
(1) D-Glucose 1-phosphate <=> CDP-glucose. CTP + D-Glucose 1-phosphate <=> Diphosphate + CDP-glucose (R00956, EC 2.7.7.33). Catalysed by glucose-1-phosphate cytidylyltransferase: rfbF (ACE2AJ_12205).
(2) CDP-glucose => CDP-4-dehydro-6-deoxy-D-glucose. CDP-glucose <=> CDP-4-dehydro-6-deoxy-D-glucose + H2O (R02426, EC 4.2.1.45). Catalysed by CDP-glucose 4,6-dehydratase: rfbG (ACE2AJ_12240).
(3) CDP-4-dehydro-6-deoxy-D-glucose => CDP-4-dehydro-3,6-dideoxy-D-glucose. Reaction R03391 or R03392.
(4) CDP-4-dehydro-3,6-dideoxy-D-glucose => CDP-abequose. Reaction R08711.

## Further reactions
* GDP-mannose => GDP-4-dehydro-6-deoxy-D-mannose. GDP-mannose <=> GDP-4-dehydro-6-deoxy-D-mannose + H2O (R00888, EC 4.2.1.47). Catalysed by GDPmannose 4,6-dehydratase: gmd (ACE2AJ_04225).
* D-Glucose 1-phosphate <=> UDP-glucose. UTP + D-Glucose 1-phosphate <=> Diphosphate + UDP-glucose (R00289, EC 2.7.7.9). Catalysed by UTP--glucose-1-phosphate uridylyltransferase: galU (ACE2AJ_15695).
* UDP-N-acetyl-D-galactosaminuronic acid => UDP-2-acetamido-2-deoxy-alpha-D-galacturonamide. UDP-N-acetyl-D-galactosaminuronic acid + ATP + L-Glutamine + H2O <=> UDP-2-acetamido-2-deoxy-alpha-D-galacturonamide + AMP + L-Glutamate + Diphosphate (R12590, EC 6.3.5.-). Catalysed by glutamine-dependent amidotransferase: asnB (ACE2AJ_08205).

## Modules complete in this genome
* GDP-D-Rha biosynthesis, GDP-Man => GDP-D-Rha (M01018)
